Glycolysis in Aliidiomarina haloalkalitolerans

Class: Carbohydrate degradation. Proteins placed by automatic annotation (unreviewed entries).

Sub-pathway: D-glyceraldehyde 3-phosphate and glycerone phosphate from D-glucose
Step 2 of 4: glucose-6-phosphate isomerase (EC 5.3.1.9). Genes: pgi (CWE06_10490, A0A432VR70)
  alpha-D-glucose 6-phosphate = beta-D-fructose 6-phosphate [RHEA:11816]
Step 3 of 4: 6-phosphofructokinase (EC 2.7.1.11). Genes: CWE06_07710 (A0A432VTV9)
  beta-D-fructose 6-phosphate + ATP = beta-D-fructose 1,6-bisphosphate + ADP + H(+) [RHEA:16109]
Step 4 of 4: fructose-bisphosphate aldolase (EC 4.1.2.13). Genes: CWE06_07150 (A0A432VTS3)
  beta-D-fructose 1,6-bisphosphate = D-glyceraldehyde 3-phosphate + dihydroxyacetone phosphate [RHEA:14729]

Sub-pathway: D-glyceraldehyde 3-phosphate from glycerone phosphate
Step 1 of 1: triose-phosphate isomerase (EC 5.3.1.1). Genes: tpiA (CWE06_04075, A0A432VZD9)
  D-glyceraldehyde 3-phosphate = dihydroxyacetone phosphate [RHEA:18585]

Sub-pathway: pyruvate from D-glyceraldehyde 3-phosphate
Step 2 of 5: phosphoglycerate kinase (EC 2.7.2.3). Genes: pgk (CWE06_07145, A0A432VTK8)
  (2R)-3-phosphoglycerate + ATP = (2R)-3-phospho-glyceroyl phosphate + ADP [RHEA:14801]
Step 3 of 5: phosphoglycerate mutase (2,3-diphosphoglycerate-dependent) (EC 5.4.2.11); phosphoglycerate mutase (2,3-diphosphoglycerate-independent) (EC 5.4.2.12). Genes: gpmI (CWE06_04715, A0A432VVN9)
  (2R)-2-phosphoglycerate = (2R)-3-phosphoglycerate [RHEA:15901]
Step 4 of 5: phosphopyruvate hydratase (EC 4.2.1.11). Genes: eno (CWE06_01480, A0A432VY33)
  (2R)-2-phosphoglycerate = phosphoenolpyruvate + H2O [RHEA:10164]
Step 5 of 5: pyruvate kinase (EC 2.7.1.40). Genes: pyk (CWE06_01945, A0A432VYF2)
  pyruvate + ATP = phosphoenolpyruvate + ADP + H(+) [RHEA:18157]
